Glycine, serine and threonine metabolism - Vescimonas fastidiosa
KEGG pathway vfa00260
Organism: Vescimonas fastidiosa (Prokaryotes > Bacteria > Clostridia > Vescimonas)
Genes are placed on KEGG's reference pathway by orthology. The organism may not use every step.
Class: Metabolism > Amino acid metabolism

[Threonine biosynthesis, aspartate => homoserine => threonine (module M00018, complete in this genome)]
1. L-Aspartate => 4-Phospho-L-aspartate. ATP + L-Aspartate <=> ADP + 4-Phospho-L-aspartate (R00480, EC 2.7.2.4). Catalysed by aspartate kinase: lysC (MM35RIKEN_13690).
2. 4-Phospho-L-aspartate => L-Aspartate 4-semialdehyde. L-Aspartate 4-semialdehyde + Orthophosphate + NADP+ <=> 4-Phospho-L-aspartate + NADPH + H+ (R02291, EC 1.2.1.11). Catalysed by aspartate-semialdehyde dehydrogenase: MM35RIKEN_13680.
3. L-Aspartate 4-semialdehyde <=> L-Homoserine. L-Homoserine + NAD+ <=> L-Aspartate 4-semialdehyde + NADH + H+ (R01773, EC 1.1.1.3). Catalysed by homoserine dehydrogenase: MM35RIKEN_13810. Alternatively: L-Homoserine + NADP+ <=> L-Aspartate 4-semialdehyde + NADPH + H+ (R01775, EC 1.1.1.3). Catalysed by homoserine dehydrogenase: MM35RIKEN_13810.
4. L-Homoserine => O-Phospho-L-homoserine. ATP + L-Homoserine <=> ADP + O-Phospho-L-homoserine (R01771, EC 2.7.1.39). Catalysed by homoserine kinase: thrB (MM35RIKEN_13710).
5. O-Phospho-L-homoserine => L-Threonine. O-Phospho-L-homoserine + H2O <=> L-Threonine + Orthophosphate (R01466, EC 4.2.3.1). Catalysed by threonine synthase: MM35RIKEN_09770, thrC (MM35RIKEN_13700).

[Serine biosynthesis, glycerate-3P => serine (module M00020, partly present)]
1. 3-Phospho-D-glycerate <=> 3-Phosphonooxypyruvate. 3-Phospho-D-glycerate + NAD+ <=> 3-Phosphonooxypyruvate + NADH + H+ (R01513, EC 1.1.1.95). Catalysed by D-3-phosphoglycerate dehydrogenase / 2-oxoglutarate reductase: serA (MM35RIKEN_10710).
2. 3-Phosphonooxypyruvate <=> O-Phospho-L-serine. O-Phospho-L-serine + 2-Oxoglutarate <=> 3-Phosphonooxypyruvate + L-Glutamate (R04173, EC 2.6.1.52). Catalysed by phosphoserine aminotransferase: MM35RIKEN_10700.
3. O-Phospho-L-serine => L-Serine. Reaction R00582. No gene is listed for this step.

[Glycine cleavage system (module M00621, partly present)]
1. Glycine + Lipoylprotein <=> [Protein]-S8-aminomethyldihydrolipoyllysine + CO2 (R03425, EC 1.4.4.2). Catalysed by glycine cleavage system P protein (glycine dehydrogenase) subunit 1: gcvP1 (MM35RIKEN_17970); glycine cleavage system P protein (glycine dehydrogenase) subunit 2: gcvPB (MM35RIKEN_17980).
2. [Protein]-S8-aminomethyldihydrolipoyllysine + Tetrahydrofolate => Dihydrolipoylprotein + 5,10-Methylenetetrahydrofolate + Ammonia. Reaction R04125. No gene is listed for this step.
3. Dihydrolipoylprotein => Lipoylprotein. Dihydrolipoylprotein + NAD+ <=> Lipoylprotein + NADH + H+ (R03815, EC 1.8.1.4). Catalysed by dihydrolipoyl dehydrogenase: acoL (MM35RIKEN_16170), lpdA (MM35RIKEN_17990).
4. From the substrate of step 2: Glycine + Tetrahydrofolate => Ammonia + 5,10-Methylenetetrahydrofolate. Glycine + Tetrahydrofolate + NAD+ <=> 5,10-Methylenetetrahydrofolate + Ammonia + CO2 + NADH + H+ (R01221, EC 1.4.1.27). Catalysed by glycine cleavage system P protein (glycine dehydrogenase) subunit 1: gcvP1; glycine cleavage system P protein (glycine dehydrogenase) subunit 2: gcvPB; dihydrolipoyl dehydrogenase: acoL, lpdA; glycine cleavage system H protein: MM35RIKEN_17960.

[Further reactions]
  Glycine <=> L-Serine. 5,10-Methylenetetrahydrofolate + Glycine + H2O <=> Tetrahydrofolate + L-Serine (R00945, EC 2.1.2.1). Catalysed by glycine hydroxymethyltransferase: glyA (MM35RIKEN_12460).
  L-Serine => Pyruvate. L-Serine <=> Pyruvate + Ammonia (R00220, EC 4.3.1.17). Catalysed by L-serine dehydratase: MM35RIKEN_11030, MM35RIKEN_12870, MM35RIKEN_12880.
  L-Threonine <=> Glycine. L-Threonine <=> Glycine + Acetaldehyde (R00751, EC 4.1.2.48). Catalysed by threonine aldolase: MM35RIKEN_04330.
  Glycine <=> L-Allothreonine. L-Allothreonine <=> Glycine + Acetaldehyde (R06171, EC 4.1.2.48). Catalysed by threonine aldolase: MM35RIKEN_04330.
  D-Glycerate => 2-Phospho-D-glycerate. D-Glycerate + ATP <=> 2-Phospho-D-glycerate + ADP (R08572, EC 2.7.1.165). Catalysed by glycerate 2-kinase: glxK (MM35RIKEN_18050).
  2-Phospho-D-glycerate <=> 3-Phospho-D-glycerate (R01518, EC 5.4.2.12). Catalysed by 2,3-bisphosphoglycerate-independent phosphoglycerate mutase: gpmI (MM35RIKEN_13570).

[Modules complete in this genome]
  Threonine biosynthesis, aspartate => homoserine => threonine (M00018)
